Phenylalanine metabolism - Acetobacter ghanensis
KEGG pathway aghn00360
Organism: Acetobacter ghanensis (Prokaryotes > Bacteria > Alphaproteobacteria > Acetobacter)
Projected from a reference pathway through KEGG orthologs, so not all of it need apply to this organism.
Only part of this genome's gene assignments is listed here.
Class: Metabolism > Amino acid metabolism

Reactions
- Phenylpyruvate <=> L-Phenylalanine. L-Phenylalanine + 2-Oxoglutarate <=> Phenylpyruvate + L-Glutamate (R00694, EC 2.6.1.9). Catalysed by histidinol-phosphate aminotransferase: hisC (AGA_953).
